Betaine biosynthesis via choline pathway in Pseudoprimorskyibacter insulae

Class: Amine and polyamine biosynthesis. Proteins placed by automatic annotation (unreviewed entries).

Sub-pathway: betaine aldehyde from choline (cytochrome c reductase route)
Step 1 of 1: choline dehydrogenase (EC 1.1.99.1). Genes: betA (PRI8871_00177, A0A2R8AP03)
  choline + A = betaine aldehyde + AH2 [RHEA:17433]

Not placed at a step:
Other members. Genes: betI_1 (PRI8871_00180, A0A2R8ANX1)
